# Ribosome - Pendulispora albinea
KEGG pathway palj03010
Organism: Pendulispora albinea (Prokaryotes > Bacteria > Myxococcota > Pendulispora)
Projected from a reference pathway through KEGG orthologs, so not all of it need apply to this organism.
Only part of this genome's gene assignments is listed here.
Class: Genetic Information Processing > Translation

Genes
  rplA (LZC94_06200): large subunit ribosomal protein L1 [K02863]
  rplJ (LZC94_06205): large subunit ribosomal protein L10 [K02864]
  rplK (LZC94_06195): large subunit ribosomal protein L11 [K02867]
  rplN (LZC94_06490): large subunit ribosomal protein L14 [K02874]
  rplO (LZC94_06535): large subunit ribosomal protein L15 [K02876]
  rplP (LZC94_06475): large subunit ribosomal protein L16 [K02878]
  rplR (LZC94_06520): large subunit ribosomal protein L18 [K02881]
  rplT (LZC94_35985): large subunit ribosomal protein L20 [K02887]
  rplU (LZC94_47795): large subunit ribosomal protein L21 [K02888]
  rplV (LZC94_06465): large subunit ribosomal protein L22 [K02890]
  rplX (LZC94_06495): large subunit ribosomal protein L24 [K02895]
  rpmA (LZC94_47790): large subunit ribosomal protein L27 [K02899]
  rpmB (LZC94_11460): large subunit ribosomal protein L28 [K02902]
  rpmC (LZC94_06480): large subunit ribosomal protein L29 [K02904]
  rplC (LZC94_16125): large subunit ribosomal protein L3 [K02906]
  rpmD (LZC94_06530): large subunit ribosomal protein L30 [K02907]
  rpmE (LZC94_16180): large subunit ribosomal protein L31 [K02909]
  rpmF (LZC94_08645): large subunit ribosomal protein L32 [K02911]
  rpmG (LZC94_06175): large subunit ribosomal protein L33 [K02913]
  rpmG (LZC94_29340): large subunit ribosomal protein L33 [K02913]
  rpmG (LZC94_31330): large subunit ribosomal protein L33 [K02913]
  rpmH (LZC94_04830): large subunit ribosomal protein L34 [K02914]
  rpmI (LZC94_35990): large subunit ribosomal protein L35 [K02916]
  rpmJ (LZC94_06555): large subunit ribosomal protein L36 [K02919]
  rplE (LZC94_06500): large subunit ribosomal protein L5 [K02931]
  rplF (LZC94_06515): 50S ribosomal protein L6 [K02933]
  rplL (LZC94_06210): large subunit ribosomal protein L7/L12 [K02935]
  rplI (LZC94_24360): large subunit ribosomal protein L9 [K02939]
  rpsK (LZC94_06565): small subunit ribosomal protein S11 [K02948]
  rpsL (LZC94_06380): small subunit ribosomal protein S12 [K02950]
  rpsM (LZC94_06560): small subunit ribosomal protein S13 [K02952]
  rpsO (LZC94_07435): small subunit ribosomal protein S15 [K02956]
  rpsP (LZC94_25600): small subunit ribosomal protein S16 [K02959]
  rpsQ (LZC94_06485): small subunit ribosomal protein S17 [K02961]
  rpsR (LZC94_24365): small subunit ribosomal protein S18 [K02963]
  rpsS (LZC94_06425): small subunit ribosomal protein S19 [K02965]
  rpsB (LZC94_26110): small subunit ribosomal protein S2 [K02967]
  rpsU (LZC94_26555): small subunit ribosomal protein S21 [K02970]
  rpsC (LZC94_06470): small subunit ribosomal protein S3 [K02982]
  rpsD (LZC94_05070): small subunit ribosomal protein S4 [K02986]
  rpsD (LZC94_38010): small subunit ribosomal protein S4 [K02986]
  rpsE (LZC94_06525): small subunit ribosomal protein S5 [K02988]
  rpsF (LZC94_24370): small subunit ribosomal protein S6 [K02990]
  rpsG (LZC94_06385): small subunit ribosomal protein S7 [K02992]
  rpsH (LZC94_06510): small subunit ribosomal protein S8 [K02994]
  rpsI (LZC94_03345): small subunit ribosomal protein S9 [K02996]
